Organism: Spirodela polyrhiza
Source: MapMan bin assignment (MapMan store resource 545)

Genes assigned to this bin (1):
- spipo1g0084000

MapMan bin: Chromatin organisation > nucleosome remodeling > ALC1 chromatin remodeling complex > ATPase component ALC1
Identifier: 12.4.5.1
Parent bin: Chromatin organisation > nucleosome remodeling > ALC1 chromatin remodeling complex
